Nutrient uptake > nitrogen assimilation > nitrate uptake system
Ostreococcus lucimarinus, MapMan bin assignment (Mercator4 X4, Ensembl Plants 39)

Identifier: 25.1.3
Parent bin: Nutrient uptake > nitrogen assimilation
Child terms with annotated genes: Nutrient uptake > nitrogen assimilation > nitrate uptake system > NRT2 nitrate transporter (1); Nutrient uptake > nitrogen assimilation > nitrate uptake system > NRT3 accessory component (1)

Nutrient uptake > nitrogen assimilation > nitrate uptake system > NRT2 nitrate transporter (1):
OSTLU_26062

Nutrient uptake > nitrogen assimilation > nitrate uptake system > NRT3 accessory component (1):
- OSTLU_17012 (predicted protein)
